Organism: Desulfurococcaceae archaeon MEX13E-LK6-19, genome GCA_029637525.1 (Crenarchaeota); 2 of 9 orthologous groups of one pathway present.

- FolE2, GTP cyclohydrolase II (COG1469; EC 3.5.4.16): J4526_06540 (WFO74733.1, 285 aa)
- FolP, Dihydropteroate synthase (COG0294; EC 2.5.1.15): J4526_06520 (WFO74729.1, 533 aa)
Not found in this genome: FolE (COG0302), NIF3 (COG0327), PhoA (COG1785), FolB (COG1539), FolK (COG0801), FolC (COG0285), FolA (COG0262)

Pathway or system: Folate biosynthesis.
